Prephenate biosynthesis in Acinetobacter brisouii CIP 110357

Class: Metabolic intermediate biosynthesis. Proteins placed by automatic annotation (unreviewed entries).

Sub-pathway: prephenate from chorismate
Step 1 of 1: chorismate mutase (EC 5.4.99.5); prephenate dehydratase (EC 4.2.1.51). Genes: P255_01790 (V2URN4)
  chorismate = prephenate [RHEA:13897]
  prephenate + H(+) = 3-phenylpyruvate + CO2 + H2O [RHEA:21648]
